Heme A biosynthesis in Stappia indica

Class: Porphyrin-containing compound metabolism. Proteins placed by automatic annotation (unreviewed entries).

Sub-pathway: heme A from heme O
Step 1 of 1: heme a synthase (EC 1.17.99.9). Genes: ctaA (SAMN05421512_104267, A0A285S8C4)
  Fe(II)-heme o + 2 A + H2O = Fe(II)-heme a + 2 AH2 [RHEA:63388]
